Organism: Inconstantimicrobium porci. Proteins placed by automatic annotation (unreviewed entries).

Member: D-alanine--D-alanine ligase (EC 6.3.2.4). Genes: ddl (FYJ33_09965, A0A7X2N017)
  2 D-alanine + ATP = D-alanyl-D-alanine + ADP + phosphate + H(+) [RHEA:11224]
Member: UDP-N-acetylmuramate dehydrogenase (EC 1.3.1.98). Genes: murB (FYJ33_10200, A0A7X2MZ39), murB (FYJ33_08945, A0A7X2T1E3)
  UDP-N-acetyl-alpha-D-muramate + NADP(+) = UDP-N-acetyl-3-O-(1-carboxyvinyl)-alpha-D-glucosamine + NADPH + H(+) [RHEA:12248]
Member: glutamate racemase (EC 5.1.1.3). Genes: murI (FYJ33_04670, A0A7X2MX96)
  L-glutamate = D-glutamate [RHEA:12813]
Member: UDP-N-acetylmuramoyl-L-alanine--D-glutamate ligase (EC 6.3.2.9). Genes: murD (FYJ33_05240, A0A7X2MXD1)
  UDP-N-acetyl-alpha-D-muramoyl-L-alanine + D-glutamate + ATP = UDP-N-acetyl-alpha-D-muramoyl-L-alanyl-D-glutamate + ADP + phosphate + H(+) [RHEA:16429]
Member: UDP-N-acetylglucosamine 1-carboxyvinyltransferase (EC 2.5.1.7). Genes: murA (FYJ33_05680, A0A7X2MXI5), murA (FYJ33_09510, A0A7X2T269)
  phosphoenolpyruvate + UDP-N-acetyl-alpha-D-glucosamine = UDP-N-acetyl-3-O-(1-carboxyvinyl)-alpha-D-glucosamine + phosphate [RHEA:18681]
Member: UDP-N-acetylmuramate--L-alanine ligase (EC 6.3.2.8). Genes: murC (FYJ33_05030, A0A7X2MXB6)
  UDP-N-acetyl-alpha-D-muramate + L-alanine + ATP = UDP-N-acetyl-alpha-D-muramoyl-L-alanine + ADP + phosphate + H(+) [RHEA:23372]
Member: UDP-N-acetylmuramoyl-L-alanyl-D-glutamate--2,6-diaminopimelate ligase (EC 6.3.2.13). Genes: murE (FYJ33_00915, A0A7X2MVS7)
  UDP-N-acetyl-alpha-D-muramoyl-L-alanyl-D-glutamate + meso-2,6-diaminopimelate + ATP = UDP-N-acetyl-alpha-D-muramoyl-L-alanyl-gamma-D-glutamyl-meso-2,6-diaminopimelate + ADP + phosphate + H(+) [RHEA:23676]
Member: peptidoglycan glycosyltransferase (EC 2.4.99.28). Genes: FYJ33_12195 (A0A7X2T1Z4)
  [GlcNAc-(1->4)-Mur2Ac(oyl-L-Ala-gamma-D-Glu-L-Lys-D-Ala-D-Ala)](n)-di-trans,octa-cis-undecaprenyl diphosphate + beta-D-GlcNAc-(1->4)-Mur2Ac(oyl-L-Ala-gamma-D-Glu-L-Lys-D-Ala-D-Ala)-di-trans,octa-cis-undecaprenyl diphosphate = [GlcNAc-(1->4)-Mur2Ac(oyl-L-Ala-gamma-D-Glu-L-Lys-D-Ala-D-Ala)](n+1)-di-trans,octa-cis-undecaprenyl diphosphate + di-trans,octa-cis-undecaprenyl diphosphate + H(+) [RHEA:23708]
Member: UDP-N-acetylmuramoyl-tripeptide--D-alanyl-D-alanine ligase (EC 6.3.2.10). Genes: murF (FYJ33_00920, A0A7X2MVU9)
  D-alanyl-D-alanine + UDP-N-acetyl-alpha-D-muramoyl-L-alanyl-gamma-D-glutamyl-meso-2,6-diaminopimelate + ATP = UDP-N-acetyl-alpha-D-muramoyl-L-alanyl-gamma-D-glutamyl-meso-2,6-diaminopimeloyl-D-alanyl-D-alanine + ADP + phosphate + H(+) [RHEA:28374]
Member: phospho-N-acetylmuramoyl-pentapeptide-transferase (EC 2.7.8.13). Genes: mraY (FYJ33_00925, A0A7X2MVT0)
  UDP-N-acetyl-alpha-D-muramoyl-L-alanyl-gamma-D-glutamyl-meso-2,6-diaminopimeloyl-D-alanyl-D-alanine + di-trans,octa-cis-undecaprenyl phosphate = di-trans,octa-cis-undecaprenyl diphospho-N-acetyl-alpha-D-muramoyl-L-alanyl-D-glutamyl-meso-2,6-diaminopimeloyl-D-alanyl-D-alanine + UMP [RHEA:28386]
Member: undecaprenyldiphospho-muramoylpentapeptide beta-N-acetylglucosaminyltransferase (EC 2.4.1.227). Genes: murG (FYJ33_10565, A0A7X2MZ98)
  di-trans,octa-cis-undecaprenyl diphospho-N-acetyl-alpha-D-muramoyl-L-alanyl-D-glutamyl-meso-2,6-diaminopimeloyl-D-alanyl-D-alanine + UDP-N-acetyl-alpha-D-glucosamine = di-trans,octa-cis-undecaprenyl diphospho-[N-acetyl-alpha-D-glucosaminyl-(1->4)]-N-acetyl-alpha-D-muramoyl-L-alanyl-D-glutamyl-meso-2,6-diaminopimeloyl-D-alanyl-D-alanine + UDP + H(+) [RHEA:31227]
Member: lipid II isoglutaminyl synthase (glutamine-hydrolyzing) (EC 6.3.5.13); glutaminase (EC 3.5.1.2). Genes: gatD (FYJ33_02220, A0A7X2MWA6)
  beta-D-GlcNAc-(1->4)-Mur2Ac(oyl-L-Ala-gamma-D-Glu-L-Lys-D-Ala-D-Ala)-di-trans,octa-cis-undecaprenyl diphosphate + L-glutamine + ATP + H2O = beta-D-GlcNAc-(1->4)-Mur2Ac(oyl-L-Ala-D-isoglutaminyl-L-Lys-D-Ala-D-Ala)-di-trans,octa-cis-undecaprenyl diphosphate + L-glutamate + ADP + phosphate + H(+) [RHEA:57928]
  L-glutamine + H2O = L-glutamate + NH4(+) [RHEA:15889]
Member: lipid II isoglutaminyl synthase (glutamine-hydrolyzing) (EC 6.3.5.13). Genes: murT (FYJ33_02215, A0A7X2MWB6)
  beta-D-GlcNAc-(1->4)-Mur2Ac(oyl-L-Ala-gamma-D-Glu-L-Lys-D-Ala-D-Ala)-di-trans,octa-cis-undecaprenyl diphosphate + L-glutamine + ATP + H2O = beta-D-GlcNAc-(1->4)-Mur2Ac(oyl-L-Ala-D-isoglutaminyl-L-Lys-D-Ala-D-Ala)-di-trans,octa-cis-undecaprenyl diphosphate + L-glutamate + ADP + phosphate + H(+) [RHEA:57928]
  beta-D-GlcNAc-(1->4)-Mur2Ac(oyl-L-Ala-gamma-D-O-P-Glu-L-Lys-D-Ala-D-Ala)-di-trans,octa-cis-undecaprenyl diphosphate + NH4(+) = beta-D-GlcNAc-(1->4)-Mur2Ac(oyl-L-Ala-D-isoglutaminyl-L-Lys-D-Ala-D-Ala)-di-trans,octa-cis-undecaprenyl diphosphate + phosphate + H(+) [RHEA:57932]
  beta-D-GlcNAc-(1->4)-Mur2Ac(oyl-L-Ala-gamma-D-Glu-L-Lys-D-Ala-D-Ala)-di-trans,octa-cis-undecaprenyl diphosphate + ATP = beta-D-GlcNAc-(1->4)-Mur2Ac(oyl-L-Ala-gamma-D-O-P-Glu-L-Lys-D-Ala-D-Ala)-di-trans,octa-cis-undecaprenyl diphosphate + ADP [RHEA:59488]
Other members. Genes: FYJ33_01170 (A0A7X2MVW6), FYJ33_02660 (A0A7X2MWG0), FYJ33_05270 (A0A7X2MXF7), FYJ33_11605 (A0A7X2MZN0), FYJ33_11315 (A0A7X2T289)

Pathway: peptidoglycan biosynthesis (cell wall biogenesis) in Inconstantimicrobium porci.
